RNA processing > pre-mRNA splicing > U2-type-intron-specific major spliceosome > U1 small nuclear ribonucleoprotein particle (snRNP) > protein factor (U1-70K)
Olea europaea, MapMan bin assignment (PLAZA 5.0)

Identifier: 16.2.1.1.1
Parent bin: RNA processing > pre-mRNA splicing > U2-type-intron-specific major spliceosome > U1 small nuclear ribonucleoprotein particle (snRNP)

Genes assigned to this bin (2):
- Oeu007440.1
- Oeu054757.1
